Organism: Mus musculus
Copies in the complex: 2

Reactions catalysed:
L-Phenylalanine + Oxoglutaric acid <=> Phenylpyruvic acid + L-Glutamic acid
L-Tyrosine + Oxoglutaric acid <=> 4-Hydroxyphenylpyruvic acid + L-Glutamic acid

Enzyme or complex: Tyrosine aminotransferase (Probable inactive 1-aminocyclopropane-1-carboxylate synthase-like protein 2, Accsl, UniProt Q3UX83)